Vitamin B6 metabolism in Acetivibrio ethanolgignens ACET 33324
Subsystem of AGORA2 Acetivibrio ethanolgignens ACET 33324, a genome-scale metabolic model of Acetivibrio ethanolgignens ACET 33324, version 2.01. It holds 5 reactions and 6 genes.

1. Erythrose 4-phosphate dehydrogenase (E4PD), EC 1.2.1.72
   D-Erythrose 4-phosphate + Water + Nicotinamide adenine dinucleotide ⇌ 4-Phospho-D-erythronate + 2 proton + Nicotinamide adenine dinucleotide - reduced  (cytosol)
   Genes: ASU35_RS07735

2. Pyridoxine biosynthesis glutamine amidotransferase (PLPS), EC 2.4.2.-
   Glyceraldehyde 3-phosphate + L-glutamine + D-ribulose 5-phosphate(2-) → L-glutamate + 3 Water + proton + hydrogenphosphate + Pyridoxal 5-phosphate  (cytosol)
   Genes: ASU35_RS00325 or ASU35_RS00330

3. O-Phospho-4-hydroxy-L-threonine:2-oxoglutarate aminotransferase (OHPBAT), EC 2.6.1.52
   L-glutamate + 2-Oxo-3-hydroxy-4-phosphobutanoate ⇌ 2-Oxoglutarate + O-Phospho-4-hydroxy-L-threonine  (cytosol)
   Genes: ASU35_RS17530

4. 4-Hydroxy-L-threonine synthase (4HTHRS), EC 4.2.3.1
   Water + O-Phospho-4-hydroxy-L-threonine → 4-Hydroxy-L-threonine + hydrogenphosphate  (cytosol)
   Genes: ASU35_RS12485

5. NAD-dependent threonine 4-phosphate dehydrogenase (PHTHRDH), EC 1.1.1.262
   Nicotinamide adenine dinucleotide + O-Phospho-4-hydroxy-L-threonine ⇌ 2-Amino-3-oxo-4-phosphonooxybutyrate + proton + Nicotinamide adenine dinucleotide - reduced  (cytosol)
   Genes: ASU35_RS01320